UDP-alpha-D-glucuronate biosynthesis in Parablautia intestinalis

Class: Nucleotide-sugar biosynthesis. Proteins placed by automatic annotation (unreviewed entries).

Sub-pathway: UDP-alpha-D-glucuronate from UDP-alpha-D-glucose
Step 1 of 1: UDP-glucose 6-dehydrogenase (EC 1.1.1.22). Genes: D7V94_14190 (A0A3A9AG56)
  UDP-alpha-D-glucose + 2 NAD(+) + H2O = UDP-alpha-D-glucuronate + 2 NADH + 3 H(+) [RHEA:23596]
